Tricarboxylic acid cycle in Leersia perrieri

Class: Carbohydrate metabolism. Proteins placed by automatic annotation (unreviewed entries).

Sub-pathway: succinate from succinyl-CoA (ligase route)
Step 1 of 1: succinate--CoA ligase (ADP-forming) (EC 6.2.1.5). Genes: LPERR02G20000 (A0A0D9VIG8), LPERR07G17180 (A0A0D9X0R1)
  succinate + ATP + CoA = succinyl-CoA + ADP + phosphate [RHEA:17661]

Sub-pathway: fumarate from succinate (eukaryal route)
Step 1 of 1: succinate dehydrogenase (EC 1.3.5.1). Genes: LPERR07G02180 (A0A0D9WVA6), LPERR08G01680 (A0A0D9X3Y1), LPERR09G05470 (A0A0D9XD33)
  a quinone + succinate = fumarate + a quinol [RHEA:40523]
